One subsystem of ecModel_batch (Yeast-Species-GEMs, ec_Kluyveromyces_marxianus_GEM), a genome-scale metabolic model of Kluyveromyces marxianus: 84 reactions and 14 genes.

- isopentenyl diphosphate + pentaprenyl diphosphate -> diphosphate + hexaprenyl diphosphate in the mitochondrion. trans-pentaprenyltranstransferase (EC 2.5.1.-), encoded by COQ1 [W0TDI0_KLUMD].
- 2 acetyl-CoA -> acetoacetyl-CoA + CoA in the cytoplasm. acetyl-CoA C-acetyltransferase (EC 2.3.1.9), encoded by ERG10 [W0THR7_KLUMD].
- acetoacetyl-CoA + CoA -> 2 acetyl-CoA in the cytoplasm. acetyl-CoA C-acetyltransferase (reversible) (EC 2.3.1.9), encoded by ERG10 [W0THR7_KLUMD].
- acetoacetyl-CoA + acetyl-CoA + H2O + 8.33334e-06 prot_W0TFZ8 -> 3-hydroxy-3-methylglutaryl-CoA + CoA + H+ in the cytoplasm. hydroxymethylglutaryl CoA synthase (No1), encoded by ERG13 [W0TFZ8_KLUMD].
- 3-hydroxy-3-methylglutaryl-CoA + 2 H+ + 2 NADPH + 1.15741e-05 prot_W0TEE1 -> (R)-mevalonate + CoA + 2 NADP(+) in the cytoplasm. hydroxymethylglutaryl CoA reductase (No1), encoded by HMG1 [W0TEE1_KLUMD].
- (R)-mevalonate + ATP + 1.2684e-05 prot_W0T9Z2 -> (R)-5-phosphomevalonic acid + ADP + H+ in the cytoplasm. mevalonate kinase (atp) (No1), encoded by ERG12 [W0T9Z2_KLUMD].
- (R)-5-phosphomevalonic acid + ATP + 8.1699e-05 prot_W0T3G4 -> (R)-5-diphosphomevalonic acid + ADP in the cytoplasm. phosphomevalonate kinase (No1), encoded by ERG8 [W0T3G4_KLUMD].
- (R)-5-diphosphomevalonic acid + ATP + 5.6689e-05 prot_W0T9D3 -> ADP + CO2 + isopentenyl diphosphate + phosphate in the cytoplasm. mevalonate pyrophoshate decarboxylase (No1), encoded by MVD1 [W0T9D3_KLUMD].
- isopentenyl diphosphate + prenyl diphosphate(3-) -> diphosphate + geranyl diphosphate in the cytoplasm. dimethylallyltranstransferase (EC 2.5.1.1, 2.5.1.10), encoded by ERG20 [W0T5C0_KLUMD].
- geranyl diphosphate + isopentenyl diphosphate -> farnesyl diphosphate + diphosphate in the cytoplasm. geranyltranstransferase (EC 2.5.1.1, 2.5.1.10), encoded by ERG20 [W0T5C0_KLUMD].
- farnesyl diphosphate + isopentenyl diphosphate -> geranylgeranyl diphosphate + diphosphate in the cytoplasm. farnesyltranstransferase (EC 2.5.1.-, 2.5.1.1, 2.5.1.10, 2.5.1.29), encoded by BTS1 [W0T8G7_KLUMD].
- isopentenyl diphosphate -> prenyl diphosphate(3-) in the cytoplasm. isopentenyl-diphosphate D-isomerase (EC 5.3.3.2), encoded by IDI1 [W0TB79_KLUMD].
- prenyl diphosphate(3-) -> isopentenyl diphosphate in the cytoplasm. isopentenyl-diphosphate D-isomerase (reversible) (EC 5.3.3.2), encoded by IDI1 [W0TB79_KLUMD].
- (R)-mevalonate + CTP + 1.2684e-05 prot_W0T9Z2 -> (R)-5-phosphomevalonic acid + CDP + H+ in the cytoplasm. mevalonate kinase (ctp) (No1), encoded by ERG12 [W0T9Z2_KLUMD].
- (R)-mevalonate + GTP + 1.2684e-05 prot_W0T9Z2 -> (R)-5-phosphomevalonic acid + GDP + H+ in the cytoplasm. mevalonate kinase (gtp) (No1), encoded by ERG12 [W0T9Z2_KLUMD].
- (R)-mevalonate + UTP + 1.2684e-05 prot_W0T9Z2 -> (R)-5-phosphomevalonic acid + H+ + UDP in the cytoplasm. mevalonate kinase (UTP) (No1), encoded by ERG12 [W0T9Z2_KLUMD].
- 2 acetyl-CoA -> acetoacetyl-CoA + CoA in the mitochondrion. acetyl-CoA C-acetyltransferase (EC 2.3.1.9), encoded by ERG10 [W0THR7_KLUMD].
- acetoacetyl-CoA + CoA -> 2 acetyl-CoA in the mitochondrion. acetyl-CoA C-acetyltransferase (reversible) (EC 2.3.1.9), encoded by ERG10 [W0THR7_KLUMD].
- acetoacetyl-CoA [mitochondrion] + acetyl-CoA [mitochondrion] + H2O [mitochondrion] + 8.33334e-06 prot_W0TFZ8 [cytoplasm] -> 3-hydroxy-3-methylglutaryl-CoA [mitochondrion] + CoA [mitochondrion] + H+ [mitochondrion]. hydroxymethylglutaryl CoA synthase (No1), encoded by ERG13 [W0TFZ8_KLUMD].
- 4-hydroxybenzoate + nonaprenyl diphosphate -> diphosphate + 2 H+ + nonaprenyl 4-hydroxybenzoate in the cytoplasm. CAAX farnesyltransferase (EC 2.5.1.58), encoded by RAM1 [W0T732_KLUMD] and RAM2 [W0TF58_KLUMD].
- diphosphate + 2 H+ + nonaprenyl 4-hydroxybenzoate -> 4-hydroxybenzoate + nonaprenyl diphosphate in the cytoplasm. CAAX farnesyltransferase (reversible) (EC 2.5.1.58), encoded by RAM1 [W0T732_KLUMD] and RAM2 [W0TF58_KLUMD].
- farnesyl diphosphate + isopentenyl diphosphate -> pmet_r_0281 in the lipid particle. cis-prenyltransferase step 01 (arm), encoded by RER2 [W0TF31_KLUMD] or SRT1 [W0T6Z6_KLUMD].
- pmet_r_0281 [lipid particle] + 8.4175e-05 prot_W0TF31 [cytoplasm] -> diphosphate [lipid particle] + geranylgeranyl diphosphate [lipid particle]. cis-prenyltransferase step 01 (No1), encoded by RER2 [W0TF31_KLUMD].
- geranylgeranyl diphosphate + isopentenyl diphosphate -> pmet_r_0282 in the lipid particle. cis-prenyltransferase step 02 (arm), encoded by RER2 [W0TF31_KLUMD] or SRT1 [W0T6Z6_KLUMD].
- 0.00081699 prot_W0TF31 [cytoplasm] + pmet_r_0282 [lipid particle] -> diphosphate [lipid particle] + pentaprenyl diphosphate [lipid particle]. cis-prenyltransferase step 02 (No1), encoded by RER2 [W0TF31_KLUMD].
- isopentenyl diphosphate + pentaprenyl diphosphate -> pmet_r_0283 in the lipid particle. cis-prenyltransferase step 03 (arm), encoded by RER2 [W0TF31_KLUMD] or SRT1 [W0T6Z6_KLUMD].
- 0.0075075 prot_W0TF31 [cytoplasm] + pmet_r_0283 [lipid particle] -> diphosphate [lipid particle] + hexaprenyl diphosphate [lipid particle]. cis-prenyltransferase step 03 (No1), encoded by RER2 [W0TF31_KLUMD].
- hexaprenyl diphosphate + isopentenyl diphosphate -> pmet_r_0284 in the lipid particle. cis-prenyltransferase step 04 (arm), encoded by RER2 [W0TF31_KLUMD] or SRT1 [W0T6Z6_KLUMD].
- 0.0075075 prot_W0TF31 [cytoplasm] + pmet_r_0284 [lipid particle] -> diphosphate [lipid particle] + heptaprenyl diphosphate [lipid particle]. cis-prenyltransferase step 04 (No1), encoded by RER2 [W0TF31_KLUMD].
- heptaprenyl diphosphate + isopentenyl diphosphate -> pmet_r_0285 in the lipid particle. cis-prenyltransferase step 05 (arm), encoded by RER2 [W0TF31_KLUMD] or SRT1 [W0T6Z6_KLUMD].
- 0.0075075 prot_W0TF31 [cytoplasm] + pmet_r_0285 [lipid particle] -> diphosphate [lipid particle] + octaprenyl diphosphate [lipid particle]. cis-prenyltransferase step 05 (No1), encoded by RER2 [W0TF31_KLUMD].
- isopentenyl diphosphate + octaprenyl diphosphate -> pmet_r_0286 in the lipid particle. cis-prenyltransferase step 06 (arm), encoded by RER2 [W0TF31_KLUMD] or SRT1 [W0T6Z6_KLUMD].
- 0.0075075 prot_W0TF31 [cytoplasm] + pmet_r_0286 [lipid particle] -> diphosphate [lipid particle] + nonaprenyl diphosphate [lipid particle]. cis-prenyltransferase step 06 (No1), encoded by RER2 [W0TF31_KLUMD].
- isopentenyl diphosphate + nonaprenyl diphosphate -> pmet_r_0287 in the lipid particle. cis-prenyltransferase step 07 (arm), encoded by RER2 [W0TF31_KLUMD] or SRT1 [W0T6Z6_KLUMD].
- 0.0075075 prot_W0TF31 [cytoplasm] + pmet_r_0287 [lipid particle] -> decaprenyl diphosphate [lipid particle] + diphosphate [lipid particle]. cis-prenyltransferase step 07 (No1), encoded by RER2 [W0TF31_KLUMD].
- decaprenyl diphosphate + isopentenyl diphosphate -> pmet_r_0288 in the lipid particle. cis-prenyltransferase step 08 (arm), encoded by RER2 [W0TF31_KLUMD] or SRT1 [W0T6Z6_KLUMD].
- 0.0075075 prot_W0TF31 [cytoplasm] + pmet_r_0288 [lipid particle] -> diphosphate [lipid particle] + undecaprenyl diphosphate [lipid particle]. cis-prenyltransferase step 08 (No1), encoded by RER2 [W0TF31_KLUMD].
- isopentenyl diphosphate + undecaprenyl diphosphate -> pmet_r_0289 in the lipid particle. cis-prenyltransferase step 09 (arm), encoded by RER2 [W0TF31_KLUMD] or SRT1 [W0T6Z6_KLUMD].
- 0.0075075 prot_W0TF31 [cytoplasm] + pmet_r_0289 [lipid particle] -> diphosphate [lipid particle] + dodecaprenyl diphosphate [lipid particle]. cis-prenyltransferase step 09 (No1), encoded by RER2 [W0TF31_KLUMD].
- dodecaprenyl diphosphate + isopentenyl diphosphate -> pmet_r_0290 in the lipid particle. cis-prenyltransferase step 10 (arm), encoded by RER2 [W0TF31_KLUMD] or SRT1 [W0T6Z6_KLUMD].
- 0.0075075 prot_W0TF31 [cytoplasm] + pmet_r_0290 [lipid particle] -> diphosphate [lipid particle] + tridecaprenyl diphosphate [lipid particle]. cis-prenyltransferase step 10 (No1), encoded by RER2 [W0TF31_KLUMD].
- isopentenyl diphosphate + tridecaprenyl diphosphate -> pmet_r_0291 in the lipid particle. cis-prenyltransferase step 11 (arm), encoded by RER2 [W0TF31_KLUMD] or SRT1 [W0T6Z6_KLUMD].
- 0.0075075 prot_W0TF31 [cytoplasm] + pmet_r_0291 [lipid particle] -> diphosphate [lipid particle] + tetradecaprenyl diphosphate [lipid particle]. cis-prenyltransferase step 11 (No1), encoded by RER2 [W0TF31_KLUMD].
- isopentenyl diphosphate + tetradecaprenyl diphosphate -> pmet_r_0292 in the lipid particle. cis-prenyltransferase step 12 (arm), encoded by RER2 [W0TF31_KLUMD] or SRT1 [W0T6Z6_KLUMD].
- 0.0075075 prot_W0TF31 [cytoplasm] + pmet_r_0292 [lipid particle] -> diphosphate [lipid particle] + pentadecaprenyl diphosphate [lipid particle]. cis-prenyltransferase step 12 (No1), encoded by RER2 [W0TF31_KLUMD].
- isopentenyl diphosphate + pentadecaprenyl diphosphate -> pmet_r_0293 in the lipid particle. cis-prenyltransferase step 13 (arm), encoded by RER2 [W0TF31_KLUMD] or SRT1 [W0T6Z6_KLUMD].
- 0.0075075 prot_W0TF31 [cytoplasm] + pmet_r_0293 [lipid particle] -> diphosphate [lipid particle] + hexadecaprenyl diphosphate [lipid particle]. cis-prenyltransferase step 13 (No1), encoded by RER2 [W0TF31_KLUMD].
- hexadecaprenyl diphosphate + isopentenyl diphosphate -> pmet_r_0294 in the lipid particle. cis-prenyltransferase step 14 (arm), encoded by RER2 [W0TF31_KLUMD] or SRT1 [W0T6Z6_KLUMD].
- 0.0075075 prot_W0TF31 [cytoplasm] + pmet_r_0294 [lipid particle] -> diphosphate [lipid particle] + heptadecaprenyl diphosphate [lipid particle]. cis-prenyltransferase step 14 (No1), encoded by RER2 [W0TF31_KLUMD].
- heptadecaprenyl diphosphate + isopentenyl diphosphate -> pmet_r_0295 in the lipid particle. cis-prenyltransferase step 15 (arm), encoded by RER2 [W0TF31_KLUMD] or SRT1 [W0T6Z6_KLUMD].
- 0.0075075 prot_W0TF31 [cytoplasm] + pmet_r_0295 [lipid particle] -> diphosphate [lipid particle] + octadecaprenyl diphosphate [lipid particle]. cis-prenyltransferase step 15 (No1), encoded by RER2 [W0TF31_KLUMD].
- isopentenyl diphosphate + octadecaprenyl diphosphate -> pmet_r_0296 in the lipid particle. cis-prenyltransferase step 16 (arm), encoded by RER2 [W0TF31_KLUMD] or SRT1 [W0T6Z6_KLUMD].
- 0.0075075 prot_W0TF31 [cytoplasm] + pmet_r_0296 [lipid particle] -> diphosphate [lipid particle] + nonadecaprenyl diphosphate [lipid particle]. cis-prenyltransferase step 16 (No1), encoded by RER2 [W0TF31_KLUMD].
- isopentenyl diphosphate + nonadecaprenyl diphosphate -> pmet_r_0297 in the lipid particle. cis-prenyltransferase step 17 (arm), encoded by RER2 [W0TF31_KLUMD] or SRT1 [W0T6Z6_KLUMD].
- 0.0075075 prot_W0TF31 [cytoplasm] + pmet_r_0297 [lipid particle] -> diphosphate [lipid particle] + icosaprenyl diphosphate [lipid particle]. cis-prenyltransferase step 17 (No1), encoded by RER2 [W0TF31_KLUMD].
- icosaprenyl diphosphate + isopentenyl diphosphate -> pmet_r_0298 in the lipid particle. cis-prenyltransferase step 18 (arm), encoded by RER2 [W0TF31_KLUMD] or SRT1 [W0T6Z6_KLUMD].
- 0.0075075 prot_W0TF31 [cytoplasm] + pmet_r_0298 [lipid particle] -> diphosphate [lipid particle] + henicosaprenyl diphosphate [lipid particle]. cis-prenyltransferase step 18 (No1), encoded by RER2 [W0TF31_KLUMD].
- henicosaprenyl diphosphate + isopentenyl diphosphate -> pmet_r_0299 in the lipid particle. cis-prenyltransferase step 19 (arm), encoded by RER2 [W0TF31_KLUMD] or SRT1 [W0T6Z6_KLUMD].
- 0.0075075 prot_W0TF31 [cytoplasm] + pmet_r_0299 [lipid particle] -> diphosphate [lipid particle] + docosaprenyl diphosphate [lipid particle]. cis-prenyltransferase step 19 (No1), encoded by RER2 [W0TF31_KLUMD].
- 0.0075075 prot_W0T6Z6 [cytoplasm] + pmet_r_0299 [lipid particle] -> diphosphate [lipid particle] + docosaprenyl diphosphate [lipid particle]. cis-prenyltransferase step 19 (No2), encoded by SRT1 [W0T6Z6_KLUMD].
- 0.0075075 prot_W0T6Z6 [cytoplasm] + pmet_r_0298 [lipid particle] -> diphosphate [lipid particle] + henicosaprenyl diphosphate [lipid particle]. cis-prenyltransferase step 18 (No2), encoded by SRT1 [W0T6Z6_KLUMD].
- 0.0075075 prot_W0T6Z6 [cytoplasm] + pmet_r_0297 [lipid particle] -> diphosphate [lipid particle] + icosaprenyl diphosphate [lipid particle]. cis-prenyltransferase step 17 (No2), encoded by SRT1 [W0T6Z6_KLUMD].
- 0.0075075 prot_W0T6Z6 [cytoplasm] + pmet_r_0296 [lipid particle] -> diphosphate [lipid particle] + nonadecaprenyl diphosphate [lipid particle]. cis-prenyltransferase step 16 (No2), encoded by SRT1 [W0T6Z6_KLUMD].
- diphosphate + octadecaprenyl diphosphate -> pmet_r_0295_REV in the lipid particle. cis-prenyltransferase step 15 (reversible) (arm), encoded by RER2 [W0TF31_KLUMD] or SRT1 [W0T6Z6_KLUMD].
- 8.4175e-05 prot_W0TF31 [cytoplasm] + pmet_r_0295_REV [lipid particle] -> heptadecaprenyl diphosphate [lipid particle] + isopentenyl diphosphate [lipid particle]. cis-prenyltransferase step 15 (reversible) (No1), encoded by RER2 [W0TF31_KLUMD].
- diphosphate + heptadecaprenyl diphosphate -> pmet_r_0294_REV in the lipid particle. cis-prenyltransferase step 14 (reversible) (arm), encoded by RER2 [W0TF31_KLUMD] or SRT1 [W0T6Z6_KLUMD].
- 8.4175e-05 prot_W0TF31 [cytoplasm] + pmet_r_0294_REV [lipid particle] -> hexadecaprenyl diphosphate [lipid particle] + isopentenyl diphosphate [lipid particle]. cis-prenyltransferase step 14 (reversible) (No1), encoded by RER2 [W0TF31_KLUMD].
- 8.4175e-05 prot_W0T6Z6 [cytoplasm] + pmet_r_0294_REV [lipid particle] -> hexadecaprenyl diphosphate [lipid particle] + isopentenyl diphosphate [lipid particle]. cis-prenyltransferase step 14 (reversible) (No2), encoded by SRT1 [W0T6Z6_KLUMD].
- 8.4175e-05 prot_W0T6Z6 [cytoplasm] + pmet_r_0295_REV [lipid particle] -> heptadecaprenyl diphosphate [lipid particle] + isopentenyl diphosphate [lipid particle]. cis-prenyltransferase step 15 (reversible) (No2), encoded by SRT1 [W0T6Z6_KLUMD].
- 0.0075075 prot_W0T6Z6 [cytoplasm] + pmet_r_0295 [lipid particle] -> diphosphate [lipid particle] + octadecaprenyl diphosphate [lipid particle]. cis-prenyltransferase step 15 (No2), encoded by SRT1 [W0T6Z6_KLUMD].
- 0.0075075 prot_W0T6Z6 [cytoplasm] + pmet_r_0294 [lipid particle] -> diphosphate [lipid particle] + heptadecaprenyl diphosphate [lipid particle]. cis-prenyltransferase step 14 (No2), encoded by SRT1 [W0T6Z6_KLUMD].
- 0.0075075 prot_W0T6Z6 [cytoplasm] + pmet_r_0293 [lipid particle] -> diphosphate [lipid particle] + hexadecaprenyl diphosphate [lipid particle]. cis-prenyltransferase step 13 (No2), encoded by SRT1 [W0T6Z6_KLUMD].
- 0.0075075 prot_W0T6Z6 [cytoplasm] + pmet_r_0292 [lipid particle] -> diphosphate [lipid particle] + pentadecaprenyl diphosphate [lipid particle]. cis-prenyltransferase step 12 (No2), encoded by SRT1 [W0T6Z6_KLUMD].
- 0.0075075 prot_W0T6Z6 [cytoplasm] + pmet_r_0291 [lipid particle] -> diphosphate [lipid particle] + tetradecaprenyl diphosphate [lipid particle]. cis-prenyltransferase step 11 (No2), encoded by SRT1 [W0T6Z6_KLUMD].
- 0.0075075 prot_W0T6Z6 [cytoplasm] + pmet_r_0290 [lipid particle] -> diphosphate [lipid particle] + tridecaprenyl diphosphate [lipid particle]. cis-prenyltransferase step 10 (No2), encoded by SRT1 [W0T6Z6_KLUMD].
- 0.0075075 prot_W0T6Z6 [cytoplasm] + pmet_r_0289 [lipid particle] -> diphosphate [lipid particle] + dodecaprenyl diphosphate [lipid particle]. cis-prenyltransferase step 09 (No2), encoded by SRT1 [W0T6Z6_KLUMD].
- 0.0075075 prot_W0T6Z6 [cytoplasm] + pmet_r_0288 [lipid particle] -> diphosphate [lipid particle] + undecaprenyl diphosphate [lipid particle]. cis-prenyltransferase step 08 (No2), encoded by SRT1 [W0T6Z6_KLUMD].
- 0.0075075 prot_W0T6Z6 [cytoplasm] + pmet_r_0287 [lipid particle] -> decaprenyl diphosphate [lipid particle] + diphosphate [lipid particle]. cis-prenyltransferase step 07 (No2), encoded by SRT1 [W0T6Z6_KLUMD].
- 0.0075075 prot_W0T6Z6 [cytoplasm] + pmet_r_0286 [lipid particle] -> diphosphate [lipid particle] + nonaprenyl diphosphate [lipid particle]. cis-prenyltransferase step 06 (No2), encoded by SRT1 [W0T6Z6_KLUMD].
- 0.0075075 prot_W0T6Z6 [cytoplasm] + pmet_r_0285 [lipid particle] -> diphosphate [lipid particle] + octaprenyl diphosphate [lipid particle]. cis-prenyltransferase step 05 (No2), encoded by SRT1 [W0T6Z6_KLUMD].
- 0.0075075 prot_W0T6Z6 [cytoplasm] + pmet_r_0284 [lipid particle] -> diphosphate [lipid particle] + heptaprenyl diphosphate [lipid particle]. cis-prenyltransferase step 04 (No2), encoded by SRT1 [W0T6Z6_KLUMD].
- 0.0075075 prot_W0T6Z6 [cytoplasm] + pmet_r_0283 [lipid particle] -> diphosphate [lipid particle] + hexaprenyl diphosphate [lipid particle]. cis-prenyltransferase step 03 (No2), encoded by SRT1 [W0T6Z6_KLUMD].
- 0.00081699 prot_W0T6Z6 [cytoplasm] + pmet_r_0282 [lipid particle] -> diphosphate [lipid particle] + pentaprenyl diphosphate [lipid particle]. cis-prenyltransferase step 02 (No2), encoded by SRT1 [W0T6Z6_KLUMD].
- pmet_r_0281 [lipid particle] + 8.4175e-05 prot_W0T6Z6 [cytoplasm] -> diphosphate [lipid particle] + geranylgeranyl diphosphate [lipid particle]. cis-prenyltransferase step 01 (No2), encoded by SRT1 [W0T6Z6_KLUMD].

Subsystem: Terpenoid backbone biosynthesis